A KEGG organism pathway
Organism: Thermodesulfobium narugense (Prokaryotes > Bacteria > Thermodesulfobiota > Thermodesulfobium)
The steps and any description are KEGG's general ones. This genome's genes are matched to them by orthology.
Only part of this genome's gene assignments is listed here.

Reaction sequence 1
(1) Tetrahydrofolate <=> 5,10-Methylenetetrahydrofolate. 5,10-Methylenetetrahydrofolate + Glycine + H2O <=> Tetrahydrofolate + L-Serine (R00945, EC 2.1.2.1). Catalysed by glycine hydroxymethyltransferase: Thena_0354.
(2) 5,10-Methylenetetrahydrofolate <=> 5,10-Methenyltetrahydrofolate. 5,10-Methylenetetrahydrofolate + NADP+ <=> 5,10-Methenyltetrahydrofolate + NADPH (R01220, EC 1.5.1.5). Catalysed by methylenetetrahydrofolate dehydrogenase (NADP+) / methenyltetrahydrofolate cyclohydrolase: Thena_0614.
(3) 5,10-Methenyltetrahydrofolate <=> 10-Formyltetrahydrofolate. 5,10-Methenyltetrahydrofolate + H2O <=> 10-Formyltetrahydrofolate + H+ (R01655, EC 3.5.4.9). Catalysed by methylenetetrahydrofolate dehydrogenase (NADP+) / methenyltetrahydrofolate cyclohydrolase: Thena_0614.
(4) 10-Formyltetrahydrofolate <=> Tetrahydrofolate. Tetrahydrofolate + Formate + ATP <=> ADP + Orthophosphate + 10-Formyltetrahydrofolate (R00943, EC 6.3.4.3). Catalysed by formate--tetrahydrofolate ligase: Thena_1011.

Reaction sequence 2 (genes listed for only part of it)
(1) L-Methionine => S-Adenosyl-L-methionine. Orthophosphate + Diphosphate + S-Adenosyl-L-methionine <=> ATP + L-Methionine + H2O (R00177, EC 2.5.1.6). Catalysed by S-adenosylmethionine synthetase: Thena_1798.
(2) S-Adenosyl-L-methionine => S-Adenosyl-L-homocysteine. Reaction R04858.
(3) S-Adenosyl-L-homocysteine => L-Homocysteine. S-Adenosyl-L-homocysteine + H2O <=> Adenosine + L-Homocysteine (R00192, EC 3.13.2.1). Catalysed by adenosylhomocysteinase: Thena_0808.
(4) L-Serine + L-Homocysteine => L-Cystathionine. Reaction R01290.

Further reactions
Tetrahydrofolate <=> 5,10-Methylenetetrahydrofolate. [Protein]-S8-aminomethyldihydrolipoyllysine + Tetrahydrofolate <=> Dihydrolipoylprotein + 5,10-Methylenetetrahydrofolate + Ammonia (R04125, EC 2.1.2.10). Catalysed by glycine cleavage system T protein (aminomethyltransferase): Thena_1152.
5,10-Methylenetetrahydrofolate <=> Tetrahydrofolate. 5,10-Methylenetetrahydrofolate + dUMP + NADPH + H+ <=> Tetrahydrofolate + dTMP + NADP+ (R06613, EC 2.1.1.148). Catalysed by thymidylate synthase (FAD): Thena_1526.
5,10-Methylenetetrahydrofolate => 5-Methyltetrahydrofolate. 5-Methyltetrahydrofolate + NAD+ <=> 5,10-Methylenetetrahydrofolate + NADH + H+ (R07168, EC 1.5.1.54). Catalysed by methylenetetrahydrofolate reductase (NADH): Thena_0357.
5,10-Methenyltetrahydrofolate => Folinic acid. Folinic acid <=> 5,10-Methenyltetrahydrofolate + H2O (R02300, EC 2.1.2.10). Catalysed by glycine cleavage system T protein (aminomethyltransferase): Thena_1152.
Folinic acid => 5,10-Methenyltetrahydrofolate. ATP + Folinic acid + H+ <=> ADP + Orthophosphate + 5,10-Methenyltetrahydrofolate (R02301, EC 6.3.3.2). Catalysed by 5-formyltetrahydrofolate cyclo-ligase: Thena_0905.
5,10-Methenyltetrahydrofolate => Tetrahydrofolate. 5'-Phosphoribosylglycinamide + 5,10-Methenyltetrahydrofolate + H2O <=> 5'-Phosphoribosyl-N-formylglycinamide + Tetrahydrofolate (R04326, EC 2.1.2.2). Catalysed by phosphoribosylglycinamide formyltransferase 1: Thena_0622.
10-Formyltetrahydrofolate <=> Tetrahydrofolate. 10-Formyltetrahydrofolate + 5'-Phosphoribosylglycinamide <=> Tetrahydrofolate + 5'-Phosphoribosyl-N-formylglycinamide (R04325, EC 2.1.2.2). Catalysed by phosphoribosylglycinamide formyltransferase 1: Thena_0622.
10-Formyltetrahydrofolate <=> Tetrahydrofolate. 10-Formyltetrahydrofolate + 1-(5'-Phosphoribosyl)-5-amino-4-imidazolecarboxamide <=> Tetrahydrofolate + 1-(5'-Phosphoribosyl)-5-formamido-4-imidazolecarboxamide (R04560, EC 2.1.2.3). Catalysed by phosphoribosylaminoimidazolecarboxamide formyltransferase / IMP cyclohydrolase: Thena_0623.

Other genes on the map
Thena_1150: glycine dehydrogenase (decarboxylating) subunit 1 [K00282; EC 1.4.4.2]
Thena_1149: aromatic amino acid beta-eliminating lyase/threonine aldolase [K00283; EC 1.4.4.2]
Thena_1146: Dihydrolipoyl dehydrogenase [K00382; EC 1.8.1.4]

The pathway described above: One carbon pool by folate - Thermodesulfobium narugense
KEGG pathway tnr00670
Class: Metabolism > Metabolism of cofactors and vitamins

Modules complete in this genome
C1-unit interconversion, prokaryotes (M00140)
Glycine cleavage system (M00621)
